S-adenosylmethioninamine biosynthesis in Chondromyces apiculatus DSM 436

Class: Amine and polyamine biosynthesis. Proteins placed by automatic annotation (unreviewed entries).

Sub-pathway: S-adenosylmethioninamine from S-adenosyl-L-methionine
Step 1 of 1: adenosylmethionine decarboxylase (EC 4.1.1.50). Genes: speE (CAP_0230, A0A017TEZ4)
  S-adenosyl-L-methionine + H(+) = S-adenosyl 3-(methylsulfanyl)propylamine + CO2 [RHEA:15981]
